IMP biosynthesis via de novo pathway in Chryseobacterium taklimakanense

Class: Purine metabolism. Proteins placed by automatic annotation (unreviewed entries).

Sub-pathway: IMP from 5-formamido-1-(5-phospho-D-ribosyl)imidazole-4-carboxamide
Step 1 of 1: IMP cyclohydrolase (EC 3.5.4.10); phosphoribosylaminoimidazolecarboxamide formyltransferase (EC 2.1.2.3). Genes: purH (SAMEA4412677_02668, A0A239XZ80)
  IMP + H2O = 5-formamido-1-(5-phospho-D-ribosyl)imidazole-4-carboxamide [RHEA:18445]
  (6R)-10-formyltetrahydrofolate + 5-amino-1-(5-phospho-beta-D-ribosyl)imidazole-4-carboxamide = 5-formamido-1-(5-phospho-D-ribosyl)imidazole-4-carboxamide + (6S)-5,6,7,8-tetrahydrofolate [RHEA:22192]

Sub-pathway: N(1)-(5-phospho-D-ribosyl)glycinamide from 5-phospho-alpha-D-ribose 1-diphosphate
Step 1 of 2: amidophosphoribosyltransferase (EC 2.4.2.14). Genes: purF (SAMEA4412677_00462, A0A239WNN5)
  5-phospho-beta-D-ribosylamine + L-glutamate + diphosphate = 5-phospho-alpha-D-ribose 1-diphosphate + L-glutamine + H2O [RHEA:14905]
Step 2 of 2: phosphoribosylamine--glycine ligase (EC 6.3.4.13). Genes: purD (SAMEA4412677_02669, A0A239XXE8)
  5-phospho-beta-D-ribosylamine + glycine + ATP = N(1)-(5-phospho-beta-D-ribosyl)glycinamide + ADP + phosphate + H(+) [RHEA:17453]

Sub-pathway: N(2)-formyl-N(1)-(5-phospho-D-ribosyl)glycinamide from N(1)-(5-phospho-D-ribosyl)glycinamide (10-formyl THF route)
Step 1 of 1: phosphoribosylglycinamide formyltransferase 1 (EC 2.1.2.2). Genes: purN (SAMEA4412677_02666, A0A239XXD7)
  N(1)-(5-phospho-beta-D-ribosyl)glycinamide + (6R)-10-formyltetrahydrofolate = N(2)-formyl-N(1)-(5-phospho-beta-D-ribosyl)glycinamide + (6S)-5,6,7,8-tetrahydrofolate + H(+) [RHEA:15053]

Sub-pathway: 5-amino-1-(5-phospho-D-ribosyl)imidazole from N(2)-formyl-N(1)-(5-phospho-D-ribosyl)glycinamide
Step 2 of 2: phosphoribosylformylglycinamidine cyclo-ligase (EC 6.3.3.1). Genes: purM (SAMEA4412677_02665, A0A239XZ69)
  2-formamido-N(1)-(5-O-phospho-beta-D-ribosyl)acetamidine + ATP = 5-amino-1-(5-phospho-beta-D-ribosyl)imidazole + ADP + phosphate + H(+) [RHEA:23032]

Sub-pathway: 5-amino-1-(5-phospho-D-ribosyl)imidazole-4-carboxylate from 5-amino-1-(5-phospho-D-ribosyl)imidazole (N5-CAIR route)
Step 1 of 2: 5-(carboxyamino)imidazole ribonucleotide synthase (EC 6.3.4.18). Genes: purK (SAMEA4412677_00861, A0A239X4Q4)
  5-amino-1-(5-phospho-beta-D-ribosyl)imidazole + hydrogencarbonate + ATP = 5-carboxyamino-1-(5-phospho-D-ribosyl)imidazole + ADP + phosphate + 2 H(+) [RHEA:19317]
Step 2 of 2: 5-(carboxyamino)imidazole ribonucleotide mutase (EC 5.4.99.18). Genes: purE (SAMEA4412677_00860, A0A239X4A1)
  5-carboxyamino-1-(5-phospho-D-ribosyl)imidazole + H(+) = 5-amino-1-(5-phospho-D-ribosyl)imidazole-4-carboxylate [RHEA:13193]

Sub-pathway: 5-amino-1-(5-phospho-D-ribosyl)imidazole-4-carboxamide from 5-amino-1-(5-phospho-D-ribosyl)imidazole-4-carboxylate
Step 1 of 2: phosphoribosylaminoimidazolesuccinocarboxamide synthase (EC 6.3.2.6). Genes: purC (SAMEA4412677_00463, A0A239WMY9)
  5-amino-1-(5-phospho-D-ribosyl)imidazole-4-carboxylate + L-aspartate + ATP = (2S)-2-[5-amino-1-(5-phospho-beta-D-ribosyl)imidazole-4-carboxamido]succinate + ADP + phosphate + 2 H(+) [RHEA:22628]
Step 2 of 2: adenylosuccinate lyase (EC 4.3.2.2). Genes: purB (SAMEA4412677_00770, A0A239WVZ6)
  N(6)-(1,2-dicarboxyethyl)-AMP = fumarate + AMP [RHEA:16853]
  (2S)-2-[5-amino-1-(5-phospho-beta-D-ribosyl)imidazole-4-carboxamido]succinate = 5-amino-1-(5-phospho-beta-D-ribosyl)imidazole-4-carboxamide + fumarate [RHEA:23920]
